Aeromonas_bestiarum_S25_bc25_testmultiplegenomes (TheMEMOLab/SalmonMicrobialGenomeAtlas_SMGA): Valine, leucine and isoleucine biosynthesis
Organism: Aeromonas bestiarum
11 reactions and 13 genes.
The model file names no subsystems; reactions are grouped by the subsystem or pathway that their identifiers have in BiGG, VMH, KEGG or MetaCyc, so a group may be only a fragment of its pathway.

1. 2R 3S 3 methylmalate NAD plus oxidoreductase, EC 1.1.1.85
   CO2 + NADH + 2-Oxobutanoate <=> NAD+ + D-erythro-3-Methylmalate  (cytosol)
   Genes: Aeromonas_bestiarum_S25_bc25__testmultiplegenomes.RAST.CDS.1038

2. L Valine pyruvate aminotransferase, EC 2.6.1.66
   Pyruvate + L-Valine <=> L-Alanine + 3-Methyl-2-oxobutanoate  (cytosol)
   Genes: Aeromonas_bestiarum_S25_bc25__testmultiplegenomes.RAST.CDS.109

3. acetyl CoA 3 methyl 2 oxobutanoate C acetyltransferase thioester hydrolysing carboxymethyl forming, EC 2.3.3.13, 4.1.3.12
   H2O + Acetyl-CoA + 3-Methyl-2-oxobutanoate => H+ + CoA + 3-Carboxy-3-hydroxy-4-methylpentanoate  (cytosol)
   Genes: Aeromonas_bestiarum_S25_bc25__testmultiplegenomes.RAST.CDS.1039 or Aeromonas_bestiarum_S25_bc25__testmultiplegenomes.RAST.CDS.3072

4. 2 Isopropylmalate hydro lyase, EC 4.2.1.33
   3-Carboxy-3-hydroxy-4-methylpentanoate <=> H2O + 2-Isopropylmaleate  (cytosol)
   Genes: Aeromonas_bestiarum_S25_bc25__testmultiplegenomes.RAST.CDS.1036 or (Aeromonas_bestiarum_S25_bc25__testmultiplegenomes.RAST.CDS.1036 and Aeromonas_bestiarum_S25_bc25__testmultiplegenomes.RAST.CDS.1037) or Aeromonas_bestiarum_S25_bc25__testmultiplegenomes.RAST.CDS.1037

5. 3 Isopropylmalate hydro lyase, EC 4.2.1.33
   3-Carboxy-2-hydroxy-4-methylpentanoate <=> H2O + 2-Isopropylmaleate  (cytosol)
   Genes: Aeromonas_bestiarum_S25_bc25__testmultiplegenomes.RAST.CDS.1036 or (Aeromonas_bestiarum_S25_bc25__testmultiplegenomes.RAST.CDS.1036 and Aeromonas_bestiarum_S25_bc25__testmultiplegenomes.RAST.CDS.1037) or Aeromonas_bestiarum_S25_bc25__testmultiplegenomes.RAST.CDS.1037

6. 3 Isopropylmalate NAD plus oxidoreductase, EC 1.1.1.85
   NAD+ + 3-Carboxy-2-hydroxy-4-methylpentanoate <=> H+ + NADH + 3-Carboxy-4-methyl-2-oxopentanoate  (cytosol)
   Genes: Aeromonas_bestiarum_S25_bc25__testmultiplegenomes.RAST.CDS.1038

7. R01652
   H+ + 3-Carboxy-4-methyl-2-oxopentanoate => CO2 + 4-Methyl-2-oxopentanoate  (cytosol)
   Genes: unknown gene

8. 2 3 Dihydroxy 3 methylbutanoate NADP plus oxidoreductase isomerizing, EC 1.1.1.86
   NADP+ + (R)-2,3-Dihydroxy-3-methylbutanoate <=> H+ + NADPH + 2-Oxo-3-hydroxyisovalerate  (cytosol)
   Genes: Aeromonas_bestiarum_S25_bc25__testmultiplegenomes.RAST.CDS.53

9. 2 3 Dihydroxy 3 methylpentanoate NADP plus oxidoreductase isomerizing, EC 1.1.1.86
   NADP+ + (R)-2,3-Dihydroxy-3-methylpentanoate <=> H+ + NADPH + (R)-3-Hydroxy-3-methyl-2-oxopentanoate  (cytosol)
   Genes: Aeromonas_bestiarum_S25_bc25__testmultiplegenomes.RAST.CDS.53

10. 2 3 Dihydroxy 3 methylpentanoate hydro lyase, EC 4.2.1.9
   (R)-2,3-Dihydroxy-3-methylpentanoate => H2O + (S)-3-Methyl-2-oxopentanoate  (cytosol)
   Genes: Aeromonas_bestiarum_S25_bc25__testmultiplegenomes.RAST.CDS.274

11. pyruvate 2 oxobutanoate acetaldehydetransferase decarboxylating, EC 2.2.1.6
   H+ + Pyruvate + 2-Oxobutanoate => CO2 + (S)-2-Aceto-2-hydroxybutanoate  (cytosol)
   Genes: Aeromonas_bestiarum_S25_bc25__testmultiplegenomes.RAST.CDS.3708 or (Aeromonas_bestiarum_S25_bc25__testmultiplegenomes.RAST.CDS.271 or Aeromonas_bestiarum_S25_bc25__testmultiplegenomes.RAST.CDS.1045) or (Aeromonas_bestiarum_S25_bc25__testmultiplegenomes.RAST.CDS.272 or Aeromonas_bestiarum_S25_bc25__testmultiplegenomes.RAST.CDS.1046)